Organism: Actinotalea bogoriensis 69B4 = DSM 16987. Proteins placed by automatic annotation (unreviewed entries).

Sub-pathway: L-threonine from L-aspartate
Step 1 of 5: aspartate kinase (EC 2.7.2.4). Genes: N869_08385 (A0A0A0BZP2)
  L-aspartate + ATP = 4-phospho-L-aspartate + ADP [RHEA:23776]
Step 2 of 5: aspartate-semialdehyde dehydrogenase (EC 1.2.1.11). Genes: asd (N869_08390, A0A0A0C3C5)
  L-aspartate 4-semialdehyde + phosphate + NADP(+) = 4-phospho-L-aspartate + NADPH + H(+) [RHEA:24284]
Step 3 of 5: homoserine dehydrogenase (EC 1.1.1.3). Genes: N869_04940 (A0A0A0BQX6)
  L-homoserine + NAD(+) = L-aspartate 4-semialdehyde + NADH + H(+) [RHEA:15757]
  L-homoserine + NADP(+) = L-aspartate 4-semialdehyde + NADPH + H(+) [RHEA:15761]
Step 5 of 5: threonine synthase (EC 4.2.3.1). Genes: N869_04935 (A0A0A0BT68)
  O-phospho-L-homoserine + H2O = L-threonine + phosphate [RHEA:10840]

Pathway: L-threonine biosynthesis (amino-acid biosynthesis) in Actinotalea bogoriensis 69B4 = DSM 16987.
